Cornified envelope formation - Sturnira hondurensis
KEGG pathway shon04382
Organism: Sturnira hondurensis (Eukaryotes > Animals > Mammals > Chiroptera)
Projected from a reference pathway through KEGG orthologs, so not all of it need apply to this organism.
Class: Organismal Systems > Development and regeneration

Interactions and regulation (reference wiring, genes placed by orthology):
- Key: -> activation, -| inhibition, => induced expression, =| repressed expression, --- binding, -+- dissociation, ..> indirect effect, -/- lost interaction, ... state change.
- Ultra-long-chain omega-hydroxy fatty acid --- the complex of KRT84 group (KRT84, KRT82, KRT83, KRT7, KRT80, 118976424 [KRT2], 118976428 [KRT2], 118976429 [KRT2], 118976432 [KRT2], 118976433 [KRT2], 118976435 [KRT2], 118976436 [KRT2], 118976462 [KRT2], 119001559 [KRT2]) + DSG2 group (DSG2, DSG3, DSG4, 118977507 [DSG1], 118977513 [DSG1], 118977526 [DSG1])

Genes:
- SPTLC2 (118976585): serine palmitoyltransferase 2 [K00654; EC 2.3.1.50]
- SPTLC3 (118976732): serine palmitoyltransferase 3 [K00654; EC 2.3.1.50]
- SPTLC1 (118983698): serine palmitoyltransferase 1 [K00654; EC 2.3.1.50]
- UGCG (118979600): ceramide glucosyltransferase [K00720; EC 2.4.1.80]
- GBA1 (118990159): glucosylceramidase [K01201; EC 3.2.1.45]
- FURIN (118991945): furin [K01349; EC 3.4.21.75]
- CAPN1 (118991715): calpain-1 [K01367; EC 3.4.22.52]
- BLMH (119003735): bleomycin hydrolase [K01372; EC 3.4.22.40]
- PADI3 (118986293): protein-arginine deiminase [K01481; EC 3.5.3.15]
- PADI1 (118986294): protein-arginine deiminase [K01481; EC 3.5.3.15]
- PADI2 (118986295): protein-arginine deiminase [K01481; EC 3.5.3.15]
- PADI6 (118986388): protein-arginine deiminase [K01481; EC 3.5.3.15]
- HAL (119002285): histidine ammonia-lyase [K01745; EC 4.3.1.3]
- PPP2R1A (118999829): serine/threonine-protein phosphatase 2A 65 kDa regulatory subunit A alpha isoform isoform X1 [K03456]
- PPP2R1B (119000517): serine/threonine-protein phosphatase 2A 65 kDa regulatory subunit A beta isoform isoform X1 [K03456]
- PPP2R2A (118981873): serine/threonine-protein phosphatase 2A 55 kDa regulatory subunit B alpha isoform isoform X1 [K04354]
- PPP2R2B (118986187): serine/threonine-protein phosphatase 2A 55 kDa regulatory subunit B beta isoform isoform X1 [K04354]
- PPP2R2C (118987064): protein phosphatase 2, regulatory subunit B, gamma [K04354]
- PPP2R2D (118990570): serine/threonine-protein phosphatase 2A 55 kDa regulatory subunit B delta isoform isoform X1 [K04354]
- PPP2CA (118990083): serine/threonine-protein phosphatase 2A catalytic subunit alpha isoform [K04382; EC 3.1.3.16]
- PPP2CB (118993143): serine/threonine-protein phosphatase 2A catalytic subunit beta isoform [K04382; EC 3.1.3.16]
- CASP14 (118993825): caspase 14 [K04401; EC 3.4.22.-]
- KDSR (118979394): 3-dehydrosphinganine reductase [K04708; EC 1.1.1.102]
- TGM3 (118985611): transglutaminase 3 [K05620; EC 2.3.2.13]
- TJP1 (118992036): tight junction protein 1 [K05701]
- CLDN7 (118974735): claudin-7 [K06087]
- CLDN8 (118975637): claudin-8 [K06087]
- CLDN17 (118975639): claudin-17 [K06087]
- CLDN19 (118977626): claudin-19 [K06087]
- CLDN1 (118982009): claudin-1 [K06087]
- CLDN16 (118982088): claudin-16 isoform X1 [K06087]
- CLDN14 (118983295): claudin-14 [K06087]
- CLDN6 (118985089): claudin-6 [K06087]
- CLDN9 (118985090): claudin-9 [K06087]
- CLDN11 (118987411): claudin-11 [K06087]
- CLDN20 (118991973): claudin-20 [K06087]
- CLDN34 (118992190): claudin-34 [K06087]
- CLDN3 (118992798): claudin-3 [K06087]
- CLDN4 (118992800): claudin-4 [K06087]
- CLDN15 (118992842): claudin-15 [K06087]
- 118992991: putative claudin-24 [K06087]
- 118993062: claudin-22-like [K06087]
- CLDN23 (118993123): claudin-23 [K06087]
- CLDN10 (118994800): claudin-10 isoform X1 [K06087]
- CLDN18 (118997535): claudin-18 isoform X1 [K06087]
- CLDN25 (119000585): putative claudin-25 [K06087]
- CLDN12 (119000961): claudin-12 [K06087]
- CLDN5 (119001859): claudin-5 [K06087]
- CLDN2 (119002037): claudin-2 [K06087]
- OCLN (118976545): occludin [K06088]
- COL4A4 (118975371): collagen alpha-4(IV) chain isoform X1 [K06237]
- COL4A3 (118975373): collagen alpha-3(IV) chain [K06237]
- COL4A2 (118981561): collagen alpha-2(IV) chain [K06237]
- COL4A1 (118981562): collagen alpha-1(IV) chain isoform X1 [K06237]
- COL4A5 (118984177): collagen alpha-5(IV) chain [K06237]
- LAMA3 (118977209): laminin subunit alpha-3 isoform X1 [K06240]
- LAMA5 (118996567): laminin subunit alpha-5 isoform X1 [K06240]
- LAMB3 (119004259): laminin subunit beta-3 [K06244]
- LAMC2 (118979115): laminin subunit gamma-2 [K06246]
- ITGA6 (118985704): integrin alpha-6 isoform X1 [K06485]
- ITGB4 (119000450): integrin beta-4 isoform X1 [K06525]
- 118977507: desmoglein-1-like [K07596]
- 118977513: desmoglein-1-like [K07596]
- 118977526: desmoglein-1-like [K07596]
- DSG2 (118977542): desmoglein-2 [K07597]
- DSG3 (118977558): desmoglein-3 [K07598]
- DSG4 (118980111): LOW QUALITY PROTEIN: desmoglein-4 [K07599]
- DSC1 (118977490): desmocollin-1 isoform X1 [K07600]
- COL17A1 (118999442): collagen alpha-1(XVII) chain [K07603]
- 118976696: LOW QUALITY PROTEIN: keratin, type I cytoskeletal 19-like [K07604]
- 118977992: keratin, type I cuticular Ha7-like [K07604]
- 118977993: keratin, type I cuticular Ha1 [K07604]
- 118978004: keratin, type I cytoskeletal 26-like [K07604]
- KRT40 (118978005): keratin, type I cytoskeletal 40 [K07604]
- 118978024: keratin, type I cytoskeletal 14 [K07604]
- 118978025: keratin, type I cytoskeletal 13 [K07604]
- 118978026: keratin, type I cytoskeletal 16-like isoform X1 [K07604]
- KRT15 (118978027): keratin, type I cytoskeletal 15 isoform X1 [K07604]
- KRT36 (118978028): keratin, type I cuticular Ha6 [K07604]
- 118978029: keratin, type I cytoskeletal 42 isoform X1 [K07604]
- 118978030: keratin, type I cuticular Ha7-like [K07604]
- KRT35 (118978031): keratin, type I cuticular Ha5 [K07604]
- KRT19 (118978032): keratin, type I cytoskeletal 19 [K07604]
- KRT32 (118978033): keratin, type I cuticular Ha2 [K07604]
- KRT10 (118978039): keratin, type I cytoskeletal 10 isoform X1 [K07604]
- KRT24 (118978040): keratin, type I cytoskeletal 24 [K07604]
- KRT25 (118978041): keratin, type I cytoskeletal 25 [K07604]
- 118978042: keratin, type I cytoskeletal 28 [K07604]
- 118978043: keratin, type I cytoskeletal 27 [K07604]
- 118978072: keratin, type I cuticular Ha3-I [K07604]
- 118978081: keratin, type I cuticular Ha3-I-like [K07604]
- 118978083: keratin, type I cuticular Ha3-I-like [K07604]
- KRT39 (118978089): keratin, type I cytoskeletal 39 [K07604]
- KRT23 (118978098): keratin, type I cytoskeletal 23 [K07604]
- KRT12 (118978141): keratin, type I cytoskeletal 12 [K07604]
- KRT20 (118978186): keratin, type I cytoskeletal 20 [K07604]
- 118984291: LOW QUALITY PROTEIN: keratin, type I cytoskeletal 18-like [K07604]
- 118986761: LOW QUALITY PROTEIN: keratin, type I cytoskeletal 18-like [K07604]
- KRT84 (118976423): keratin, type II cuticular Hb4 isoform X1 [K07605]
- 118976424: keratin, type II cytoskeletal 6A [K07605]
- KRT82 (118976425): keratin, type II cuticular Hb2 [K07605]
- KRT83 (118976426): keratin, type II cuticular Hb3 [K07605]
- 118976428: keratin, type II cuticular Hb1-like [K07605]
- 118976429: keratin, type II cuticular Hb1 [K07605]
- KRT7 (118976430): keratin, type II cytoskeletal 7 isoform X1 [K07605]
- 118976432: keratin, type II cuticular Hb5 isoform X1 [K07605]
- 118976433: keratin, type II cuticular Hb6 [K07605]
- KRT80 (118976434): keratin, type II cytoskeletal 80 isoform X1 [K07605]
- 118976435: keratin, type II cytoskeletal 75 [K07605]
- 118976436: keratin, type II cytoskeletal 5-like [K07605]
- 118976462: keratin, type II cuticular Hb5-like [K07605]
- 119001559: LOW QUALITY PROTEIN: keratin, type II cytoskeletal 8-like [K07605]
- 118974693: arachidonate 12-lipoxygenase, 12R-type [K08021; EC 1.13.11.-]
- ST14 (118981433): suppressor of tumorigenicity protein 14 [K08670; EC 3.4.21.109]
- PCSK6 (118992031): proprotein convertase subtilisin/kexin type 6 [K08672; EC 3.4.21.-]
- EPHX2 (118984357): bifunctional epoxide hydrolase 2 isoform X1 [K08726; EC 3.3.2.10, 3.1.3.76]
- SLC27A1 (118975015): long-chain fatty acid transport protein 1 [K08745; EC 6.2.1.-]
- SLC27A4 (118980221): long-chain fatty acid transport protein 4 [K08745; EC 6.2.1.-]
- JUP (118978065): junction plakoglobin [K10056]
- ELOVL1 (119003331): elongation of very long chain fatty acids protein 1 [K10247; EC 2.3.1.199]
- ELOVL4 (118982355): elongation of very long chain fatty acids protein 4 [K10249; EC 2.3.1.199]
- DSP (118986430): desmoplakin isoform X1 [K10381]
- DST (118993829): dystonin [K10382]
- EVPL (119000244): envoplakin [K10383]
- LORICRIN (119001630): loricrin [K10385]
- PPL (118975787): periplakin [K10386]
- PKP1 (119003938): plakophilin 1 [K10387]
- PLEC (118988802): plectin [K10388]
- PPP2R3B (118974330): serine/threonine-protein phosphatase 2A regulatory subunit B'' subunit beta isoform X1 [K11583]
- PPP2R3C (118993935): serine/threonine-protein phosphatase 2A regulatory subunit B'' subunit gamma [K11583]
- PPP2R3A (118997544): serine/threonine-protein phosphatase 2A regulatory subunit B'' subunit alpha isoform X1 [K11583]
- PPP2R5A (118974181): serine/threonine-protein phosphatase 2A 56 kDa regulatory subunit alpha isoform [K11584]
- PPP2R5E (118976816): serine/threonine-protein phosphatase 2A 56 kDa regulatory subunit epsilon isoform isoform X1 [K11584]
- PPP2R5C (118976955): serine/threonine-protein phosphatase 2A 56 kDa regulatory subunit gamma isoform isoform X1 [K11584]
- PPP2R5D (118991634): serine/threonine-protein phosphatase 2A 56 kDa regulatory subunit delta isoform [K11584]
- PPP2R5B (118991697): serine/threonine-protein phosphatase 2A 56 kDa regulatory subunit beta isoform [K11584]
- ABHD5 (118976120): abhydrolase domain-containing protein 5 [K13699; EC 2.3.1.51]
- COL7A1 (118989511): collagen alpha-1(VII) chain isoform X1 [K16628]
- PNPLA1 (118998969): omega-hydroxyceramide transacylase [K16813; EC 2.3.1.296]
- GBA2 (118979889): non-lysosomal glucosylceramidase [K17108; EC 3.2.1.45]
- 118994089: protein S100-A10-like [K17274]
- S100A10 (118996799): protein S100-A10 [K17274]
- 119002049: protein S100-A10-like [K17274]
- TCHH (118996796): trichohyalin [K18626]
- 118974644: hydroperoxy icosatetraenoate dehydratase/isomerase [K18684; EC 4.2.1.152, 5.4.4.7]
- S100A8 (119001627): protein S100-A8 [K21127]
- S100A9 (119001623): protein S100-A9 [K21128]
- EPHX3 (118993394): epoxide hydrolase 3 [K22368; EC 3.3.2.10]
- CDSN (118987601): corneodesmosin [K23457]
- 118996819: hornerin [K23757]
- S100A1 (118990217): protein S100-A1 [K23758]
- S100A3 (118990234): protein S100-A3 [K23760]
- 118990220: protein S100-A4 [K23761]
- S100A5 (118990235): protein S100-A5 [K23762]
- S100A13 (118990215): protein S100-A11/13 [K23765]
- S100A11 (118996797): protein S100-A11/13 [K23765]
- 118999620: protein S100-A11/13 [K23765]
- S100A12 (119001631): protein S100-A12 [K23766]
- S100A16 (118990219): protein S100-A16 [K23768]
- TCHHL1 (118996790): trichohyalin-like protein 1 [K23769]
- SDR9C7 (118975899): short-chain dehydrogenase/reductase family 9C member 7 [K24425; EC 1.1.1.-]
- ASPRV1 (118988503): retroviral-like aspartic protease 1 [K24552; EC 3.4.23.-]
- CERS3 (118992022): ceramide synthase 3 [K24622; EC 2.3.1.297, 2.3.1.298]
- IVL (119001629): involucrin [K28330]
- SPRR4 (119001626): small proline-rich protein 4 [K28331]
- 118996788: late cornified envelope protein [K28332]
- KAZN (118986325): kazrin [K28344]
- PKP3 (118982252): plakophilin 3 [K28841]
